Organism: Stachybotrys chartarum IBT 7711. Proteins placed by automatic annotation (unreviewed entries).

Member: pyridoxal 5'-phosphate synthase (glutamine hydrolyzing) (EC 4.3.3.6). Genes: S7711_01758 (A0A084AVH9)
  aldehydo-D-ribose 5-phosphate + D-glyceraldehyde 3-phosphate + L-glutamine = pyridoxal 5'-phosphate + L-glutamate + phosphate + 3 H2O + H(+) [RHEA:31507]

Pathway: pyridoxal 5'-phosphate biosynthesis (cofactor biosynthesis) in Stachybotrys chartarum IBT 7711.
